soybean saponin I biosynthesis

Organism: Glycine max
Source: SoyCyc table of 20230103 (computationally predicted pathway/genome database)

Identifier: PWY-5203
Pathway class: Triterpenoid Biosynthesis
Linked pathways: (3S)-2,3-epoxy-2,3-dihydrosqualene -> α-amyrin biosynthesis -> lupeol biosynthesis -> epoxysqualene biosynthesis
Evidence in the reference record: computational

Summary (from the reference record of this pathway):
General background: Saponins are glycosides of triterpenoid (this pathway) or steroidal aglycones (phytosterol biosynthesis (plants)) with a varying number of sugar side chains. Saponins are especially enriched in plant epidermal cells forming a protective surfactant that forms a soapy froth when mixed with water [PMID 12188349]. Found among a wide variety of plants legumes constitute a major source of saponins [PMID 12644640]. The saponins isolated from soybean and other legumes, also referred to as soyasaponins, are derived from triterpenoid aglycones such as soyasapogenol A, B, E, medicagenic acid, hederagenin and bayogenin which have been identified through metabolic profiling [PMID 11830145]. Saponins possess a number of biological activities that have been intensively investigated over the last few decades. Extracts of plants rich on saponins have been demonstrated to have allelopathic, antiflammatory, hemolytic, cholesterol lowering [PMID 10540988] and anticancer properties [PMID 15134504] but are also known to reduce the digestibility in ruminants [PMID 8726748] [PMID 10552705] and to be generally toxic to cold blooded animals and insects. The diversity in conjugation of saponins increases the biological activity of those compounds compared to their aglycone (sapogenin) complements [PMID 11344312]. In addition, saponin has been successfully tested as a cleaning agent for remediation of heavy metal contaminated soils [PMID 12365835]. However, the physiological significance of saponins in plants remains poorly understood and requires further research. About the pathway: The first committed step in the biosynthesis of triterpenoid saponins is the cyclization of 2,3-oxidosqualene, a common intermediate in the biosynthesis of terpenoids that marks both a branching point for phytosterols and triterpenoid biosyntheses [PMID 11510484] and primary (sterols) and secondary (triterpenoids) metabolism [PMID 9746369]. The reaction is carried out by a specific oxidosqualene cyclase (OSC), i.e. β-amyrin synthase (bAS) that catalyzes the formation of β-amyrin and is inducible upon treatment with methyljasmonate [PMID 12721381]. β-amyrin is the central compound that represents another branch point in the saponin biosynthesis and can be converted into at least five different triterpenoid aglycones in legumes [PMID 12492844].The cyclization of 2,3-oxidosqualene can generate more than 80 different skeleton types leading to tetra- and pentacyclic compounds via multiple (8-10) asymmetric centres in one single enzymatic step [PMID 14751299]. That clearly indicates the high stereospecificity of the enzyme involved in a series of intermediate reactions which mechanism has been thoroughly investigated [PMID 9746369]. The further decoration of β-amyrin towards the synthesis of soyasaponins involves hydroxylation and glycosylation reactions. In analogy to a series of similar oxidative reactions involved in the biosynthesis of brassinosteroids (brassinosteroid biosynthesis I, brassinosteroid biosynthesis II) the involvement of cytochrome P450 dependent monooxygenases have been expected for the formation of soysaponin [PMID 12644640] [PMID 14751299]. Just recently the characterization of a 24-hydroxylase being able to hydroxylate both β-amyrin to form olean-12-ene-3beta,24-diol and sophoradiol to generate soyasapogenol B has been reported [PMID 16478469]. The other steps of the pathway (C-22-hydroxylation) leading to soyasapogenol and/or relevant intermediates are also anticipated to be carried out by cytochrome P450's. The remaining reaction of the pathway concerns the attachment of glucuronic acid to the sapogenin leading to the formation of soyasapogenol B-3-O-β-glucuronide, the first step in a series of glycosylations that have not yet been experimentally distinguished. The catalyzing enzyme UDP-glucuronic acid:soyasapogenol glucuronosyltransferase (UGASGT) has been isolated from Glycine max and remains so far the only characterized glycosylation enzyme in the saponin biosynthesis [PMID 12172845].

Steps:
1. (3S)-2,3-epoxy-2,3-dihydrosqualene => β-amyrin (EC 5.4.99.39; RXN-7570)
   enzyme: β-amyrin synthase, encoded by Glyma.08G225800, Glyma.15G101800, Glyma.15G065600, Glyma.07G001300, Glyma.09G109500, Glyma.03G121500, Glyma.03G121600, Glyma.03G121300
2. β-amyrin + a reduced two electron carrier + dioxygen => 24-hydroxy-β-amyrin + an oxidized electron carrier + H2O (EC 1.14.99.43; RXN-8082)
   enzyme: β-amyrin-hydroxylase, encoded by Glyma.08G350800, Glyma.03G141950, CYP93E1
3. H+ + 24-hydroxy-β-amyrin + NADPH + dioxygen => soyasapogenol B + NADP+ + H2O (EC 1.14.13; RXN-8085)
   no enzyme is linked to this step in the database
4. H+ + β-amyrin + NADPH + dioxygen => sophoradiol + NADP+ + H2O (EC 1.14.13; RXN-8083)
   no enzyme is linked to this step in the database
   follows step 1
5. sophoradiol + a reduced two electron carrier + dioxygen => soyasapogenol B + an oxidized electron carrier + H2O (EC 1.14.99.43; RXN-8084)
   enzyme: sophoradiol 24-hydroxylase, encoded by Glyma.08G350800, Glyma.03G141950, CYP93E1
6. UDP-α-D-glucuronate + soyasapogenol B => H+ + UDP + soyasapogenol B-3-O-β-glucuronide (EC 2.4.1.262; RXN-8086)
   no enzyme is linked to this step in the database
   follows step 3
7. UDP-α-D-galactose + soyasapogenol B-3-O-β-glucuronide => H+ + UDP + soyasaponin III (EC 2.4.1.272; RXN-12319)
   enzyme: soyasapogenol B glucuronide galactosyltransferase, encoded by Glyma.10G280400, Glyma.01G188832, Glyma.01G046300, Glyma.15G221300, Glyma.11G053400, Glyma.09G280500, Glyma.18G208600, Glyma.18G208300, Glyma.18G208500, SGT2
8. UDP-β-L-rhamnose + soyasaponin III => H+ + UDP + soyasaponin I (EC 2.4.1.273; RXN-12320)
   enzyme: soyasaponin III rhamnosyltransferase, encoded by Glyma.16G033251, Glyma.16G033176, Glyma.16G033326, Glyma.10G104700, Glyma.08G181000, Glyma.08G277200, Glyma.01G059450, Glyma.15G051400, Glyma.07G067200, Glyma.07G067332, Glyma.07G067266, Glyma.18G148500, Glyma.18G148200, SGT3

Genes (35): Glyma.08G225800, Glyma.15G101800, Glyma.15G065600, Glyma.07G001300, Glyma.09G109500, Glyma.03G121500, Glyma.03G121600, Glyma.03G121300, Glyma.08G350800, Glyma.03G141950, CYP93E1, Glyma.10G280400, Glyma.01G188832, Glyma.01G046300, Glyma.15G221300, Glyma.11G053400, Glyma.09G280500, Glyma.18G208600, Glyma.18G208300, Glyma.18G208500, SGT2, Glyma.16G033251, Glyma.16G033176, Glyma.16G033326, Glyma.10G104700, Glyma.08G181000, Glyma.08G277200, Glyma.01G059450, Glyma.15G051400, Glyma.07G067200, Glyma.07G067332, Glyma.07G067266, Glyma.18G148500, Glyma.18G148200, SGT3
